Organism: Fragaria vesca
Source: MapMan bin assignment (PLAZA 5.0)

Genes assigned to this bin (3):
- FvH4_1g27280
- FvH4_3g14090
- FvH4_3g05160

MapMan bin: Solute transport > primary active transport > P-type ATPase superfamily > P4 family > phospholipid flippase complex > regulatory component ALIS
Identifier: 24.1.2.4.1.2
Parent bin: Solute transport > primary active transport > P-type ATPase superfamily > P4 family > phospholipid flippase complex
